Mycolicibacterium smegmatis LM13

Carbohydrate-active enzymes of this genome, by CAZy family (locus or protein name [GenBank protein]).
Taxonomy ID: 1772
Lineage: cellular organisms; Bacteria; Bacillati; Actinomycetota; Actinomycetes; Mycobacteriales; Mycobacteriaceae; Mycolicibacterium
Glycoside Hydrolases (GH) in 43 proteins; GlycosylTransferases (GT) in 51 proteins; Carbohydrate Esterases (CE) in 21 proteins; Carbohydrate-Binding Modules (CBM) in 7 proteins

GH1
  NQ426_24930 [UUS01378.1]
GH3
  NQ426_12470 [UUS05283.1]
  NQ426_24940 [UUS01380.1]
  NQ426_01785 [UUS03321.1]
GH4
  NQ426_02525 [UUS03455.1]
  NQ426_02465 [UUS03444.1]
GH5
  NQ426_28475 [UUS02039.1]
  NQ426_32105 [UUS02704.1]
GH6
  NQ426_32740 [UUS02825.1]
GH13
  NQ426_22775 [UUS00989.1]
  NQ426_23830 [UUS01176.1]
  NQ426_17480 [UUS00027.1]
  NQ426_31605 (TreS) [UUS02614.1]
  NQ426_15575 (TreY) [UUS05849.1]
GH15
  NQ426_22020 [UUS00857.1]
GH16
  NQ426_03170 [UUS03577.1]
  NQ426_25900 [UUS01565.1]
GH38
  NQ426_06705 [UUS04226.1]
GH57
  NQ426_11455 [UUS05091.1]
GH63
  NQ426_33520 [UUS02968.1]
GH65
  NQ426_19275 [UUS00349.1]
  NQ426_07915 [UUS06096.1]
GH76
  NQ426_03630 [UUS03658.1]
GH77
  NQ426_17935 (MalQ) [UUS00110.1]
GH130
  NQ426_05940 [UUS04083.1]
GH176
  NQ426_27325 [UUS01832.1]
GH178
  NQ426_31440 (fragment) [UUS02582.1]
GH183
  NQ426_21240 [UUS00709.1]
  NQ426_10290 [UUS06129.1]
  NQ426_21225 [UUS00706.1]
  NQ426_21185 [UUS00699.1]
  NQ426_30355 [UUS06357.1]
GHnc
  NQ426_27615 [UUS01885.1]
  NQ426_23075 (fragment) [UUS01039.1]
  NQ426_33055 [UUS06388.1]
  NQ426_26240 [UUS01624.1]
  NQ426_22515 [UUS06274.1]
  NQ426_24575 [UUS06304.1]
  NQ426_26350 [UUS01642.1]
GT1
  NQ426_01945 [UUS03347.1]
  NQ426_01930 [UUS03345.1]
  NQ426_13175 [UUS05407.1]
  NQ426_01910 [UUS03343.1]
  NQ426_11410 [UUS05083.1]
  NQ426_03580 [UUS06445.1]
  NQ426_23000 [UUS06284.1]
  NQ426_25835 [UUS01552.1]
  NQ426_22650 [UUS00970.1]
GT2
  NQ426_18810 [UUS00265.1]
  NQ426_04875 [UUS03884.1]
  NQ426_28895 [UUS02118.1]
  NQ426_28885 [UUS02116.1]
  NQ426_02345 [UUS03420.1]
  NQ426_08935 [UUS06111.1]
  NQ426_24180 [UUS01240.1]
  NQ426_22960 [UUS01020.1]
  NQ426_30895 [UUS02480.1]
  NQ426_31070 [UUS02511.1]
  NQ426_07035 (MftF) [UUS04284.1]
GT4
  NQ426_20695 (PimB) [UUS00609.1]
  NQ426_01535 [UUS03277.1]
  NQ426_31450 [UUS02584.1]
  NQ426_28835 [UUS02106.1]
  NQ426_24640 (GlgA) [UUS01323.1]
  NQ426_04570 (MshA) [UUS03833.1]
  NQ426_02775 [UUS06431.1]
  NQ426_27330 [UUS01833.1]
  NQ426_05450 [UUS03992.1]
  NQ426_28900 [UUS02119.1]
  NQ426_14360 (PimA) [UUS05615.1]
  NQ426_05930 [UUS04081.1]
GT20
  NQ426_28545 [UUS02051.1]
GT28
  NQ426_20560 (MurG) [UUS00584.1]
GT35
  NQ426_23825 [UUS01175.1]
GT39
  NQ426_26390 [UUS01650.1]
GT51
  NQ426_30085 (Pona2) [UUS02337.1]
  NQ426_33465 [UUS06391.1]
  NQ426_21330 (Pona2) [UUS00726.1]
GT53
  NQ426_31005 [UUS06364.1]
  NQ426_31000 [UUS02500.1]
  NQ426_30995 [UUS02499.1]
GT81
  NQ426_24660 [UUS06305.1]
GT85
  NQ426_30990 [UUS02498.1]
GT87
  NQ426_24970 (fragment) [UUS01386.1]
  NQ426_20660 [UUS00602.1]
GT89
  NQ426_31055 [UUS06366.1]
GT119
  NQ426_00155 [UUS03022.1]
GTnc
  NQ426_28985 [UUS02134.1]
  NQ426_28820 [UUS02104.1]
  NQ426_05375 [UUS03979.1]
CE1
  NQ426_31040 [UUS02507.1]
  NQ426_31045 [UUS02508.1]
  NQ426_17500 [UUS00031.1]
  NQ426_31050 [UUS06365.1]
  NQ426_31920 [UUS06374.1]
  NQ426_10155 [UUS04854.1]
CE4
  NQ426_24355 [UUS01271.1]
  NQ426_27760 (PuuE) [UUS01911.1]
CE5
  NQ426_07535 [UUS06092.1]
  NQ426_10235 [UUS04867.1]
  NQ426_12075 [UUS05207.1]
  NQ426_00955 [UUS03169.1]
  NQ426_07540 [UUS06093.1]
  NQ426_21700 [UUS00796.1]
  NQ426_05820 [UUS06076.1]
  NQ426_07530 [UUS04378.1]
  NQ426_30840 [UUS02470.1]
  NQ426_28480 [UUS02040.1]
CE9
  NQ426_10355 (NagA) [UUS04886.1]
CE14
  NQ426_25510 (McA) [UUS01490.1]
  NQ426_24875 (MshB) [UUS01367.1]
CBM48+GH13
  NQ426_15570 (TreZ) [UUS05848.1]
  NQ426_15580 (GlgX) [UUS06183.1]
  NQ426_23835 (GlgB) [UUS01177.1]
  NQ426_31565 (GlgX) [UUS02607.1]
CBM50
  NQ426_16085 [UUS05936.1]
  NQ426_17880 [UUS00099.1]
CBM50+CBM50
  NQ426_16825 [UUR99909.1]